Organism: Vanilla planifolia
Source: MapMan bin assignment (PLAZA 5.0)

Glutaredoxin (16):
HPP92_000496, HPP92_001835, HPP92_008049, HPP92_010653, HPP92_016060, HPP92_016085, HPP92_017210, HPP92_017211, HPP92_020008, HPP92_020999, HPP92_021960, HPP92_021995, HPP92_023280, HPP92_025212, HPP92_025228, HPP92_026779

MapMan bin: Protein modification > S-glutathionylation
Identifier: 18.8
Parent bin: Protein modification
Child terms with annotated genes: Protein modification > S-glutathionylation > glutaredoxin (16)
